Pathway: Ubiquinone and other terpenoid-quinone biosynthesis - Anser brachyrhynchus (Pink-footed goose)
KEGG pathway abrc00130
Organism: Anser brachyrhynchus (Pink-footed goose)
Genes are placed on KEGG's reference pathway by orthology. The organism may not use every step.
Only part of this genome's gene assignments is listed here.
Class: Metabolism > Metabolism of cofactors and vitamins

Reactions
- 3-Methoxy-4-hydroxy-5-polyprenylbenzoate => 2-Polyprenyl-6-methoxyphenol. 3-Methoxy-4-hydroxy-5-polyprenylbenzoate <=> 2-Polyprenyl-6-methoxyphenol + CO2 (R08772, EC 4.1.1.130). Catalysed by 4-hydroxy-3-methoxy-5-polyprenylbenzoate decarboxylase: COQ4 (308180551).
- 2-Polyprenyl-3-methyl-6-methoxy-1,4-benzoquinone => 2-Polyprenyl-3-methyl-5-hydroxy-6-methoxy-1,4-benzoquinone. 2-Polyprenyl-3-methyl-6-methoxy-1,4-benzoquinone + NADH + Oxygen <=> 2-Polyprenyl-3-methyl-5-hydroxy-6-methoxy-1,4-benzoquinone + NAD+ + H2O (R13408, EC 1.14.13.253). Catalysed by 3-demethoxyubiquinone 3-hydroxylase (NADH): COQ7 (308178226).
- L-Tyrosine => 3-(4-Hydroxyphenyl)pyruvate. L-Tyrosine + 2-Oxoglutarate <=> 3-(4-Hydroxyphenyl)pyruvate + L-Glutamate (R00734, EC 2.6.1.5). Catalysed by tyrosine aminotransferase: TAT (308176529).

Modules complete in this genome
- Ubiquinone biosynthesis, eukaryotes, 4-hydroxybenzoate + polyprenyl-PP => ubiquinone (M00128)
